# O-Antigen nucleotide sugar biosynthesis - Staphylococcus warneri
KEGG pathway swa00541
Organism: Staphylococcus warneri (Prokaryotes > Bacteria > Bacilli > Staphylococcus)
Derived from the reference map by orthology, which does not show that the pathway is active here.
Class: Metabolism > Glycan biosynthesis and metabolism

[Reactions]
- UDP-N-acetyl-alpha-D-glucosamine <=> UDP-N-acetyl-D-mannosamine (R00420, EC 5.1.3.14). Catalysed by UDP-N-acetylglucosamine 2-epimerase (non-hydrolysing): A284_03910.
- D-Glucose 1-phosphate <=> UDP-glucose. UTP + D-Glucose 1-phosphate <=> Diphosphate + UDP-glucose (R00289, EC 2.7.7.9). Catalysed by UTP--glucose-1-phosphate uridylyltransferase: A284_00800, A284_02030.
- N-Acetyl-alpha-D-glucosamine 1-phosphate => UDP-N-acetyl-alpha-D-glucosamine. UTP + N-Acetyl-alpha-D-glucosamine 1-phosphate <=> Diphosphate + UDP-N-acetyl-alpha-D-glucosamine (R00416, EC 2.7.7.23). Catalysed by bifunctional UDP-N-acetylglucosamine pyrophosphorylase / glucosamine-1-phosphate N-acetyltransferase: glmU (A284_10855).
